# hypertension pathway

Organism: Sus scrofa
Source: Rat Genome Database Pathway Ontology annotations
Evidence codes: ISO sequence orthology

Hypertension, high arterial blood pressure: various criteria for its threshold have been suggested, ranging from 140 mm Hg systolic and 90 mm Hg diastolic to as high as 200 mm Hg systolic and 110 mm Hg diastolic. Hypertension may have no known cause (essential or idiopathic h.) or be associated with other primary diseases (secondary h.).

Genes annotated directly (4):
- SOD1 (superoxide dismutase 1): ISO PMID:16716903
- HMOX1 (heme oxygenase 1): ISO PMID:16830363
- LOX (lysyl oxidase): ISO PMID:24127
- SOD2 (superoxide dismutase 2): ISO PMID:16716903

Identifier: PW:0000021
Parent terms: is a cardiovascular system disease pathway
